Organism: Alistipes shahii WAL 8301. Proteins placed by automatic annotation (unreviewed entries).

Sub-pathway: phosphatidylethanolamine from CDP-diacylglycerol
Step 2 of 2: phosphatidylserine decarboxylase (EC 4.1.1.65). Genes: psd (AL1_29620, D4IQ54)
  a 1,2-diacyl-sn-glycero-3-phospho-L-serine + H(+) = a 1,2-diacyl-sn-glycero-3-phosphoethanolamine + CO2 [RHEA:20828]

Pathway: phosphatidylethanolamine biosynthesis (phospholipid metabolism) in Alistipes shahii WAL 8301.
